Organism: Dictyobacter arantiisoli. Proteins placed by automatic annotation (unreviewed entries).

Sub-pathway: 2-amino-4-hydroxy-6-hydroxymethyl-7,8-dihydropteridine diphosphate from 7,8-dihydroneopterin triphosphate
Step 4 of 4: 2-amino-4-hydroxy-6-hydroxymethyldihydropteridine diphosphokinase (EC 2.7.6.3). Genes: folK (KDI_39570, A0A5A5TH46)
  6-hydroxymethyl-7,8-dihydropterin + ATP = (7,8-dihydropterin-6-yl)methyl diphosphate + AMP + H(+) [RHEA:11412]

Pathway: tetrahydrofolate biosynthesis (cofactor biosynthesis) in Dictyobacter arantiisoli.
